23S rRNA modification in Marinilactibacillus 15R

Genome GCF_001895285.1 (Bacilli); 6 of 12 orthologous groups present.

- RlmH, 23S rRNA pseudoU1915 N3-methylase RlmH (COG1576; EC 2.1.1.177): BKP56_RS02730 (WP_072693610.1, 159 aa)
- RlmK, 23S rRNA G2069 N7-methylase RlmK or C1962 C5-methylase RlmI (COG1092; EC 2.1.1.264): BKP56_RS06320 (WP_072694308.1, 392 aa)
- RlmL, 23S rRNA G2445 N2-methylase RlmL (COG0116; EC 2.1.1.173): BKP56_RS09500 (WP_156849243.1, 374 aa)
- RluA, 23S rRNA- or tRNA-specific pseudouridine synthase RluA (COG0564; EC 5.4.99.28;EC 5.4.99.29): BKP56_RS07655 (WP_232226861.1, 306 aa), BKP56_RS09935 (WP_072694928.1, 301 aa)
- MrnC, 23S rRNA maturation mini-RNase III (COG1939; EC 3.1.26.-): BKP56_RS01975 (WP_072693498.1, 133 aa)
- YhaM, 23S rRNA maturation 3'-5' exoribonuclease YhaM (COG3481): BKP56_RS07465 (WP_072694481.1, 319 aa)
Not found in this genome: RlmE (COG0293), RlmF (COG3129), RlmJ (COG2961), RlmM (COG2933), RlmN (COG0820), RlhA (COG0826)
